Organism: Citrus clementina
Source: MapMan bin assignment (PLAZA 5.0)

Scaffold component (3):
Ciclev10011156m.g LOC18032579 LOC18049048

Target binding component (14):
Ciclev10017929m.g, LOC18033434, LOC18037411, Ciclev10017308m.g, LOC18041740, LOC18036131, LOC18045891, LOC18045050, Ciclev10017828m.g, LOC18032575, LOC18032873, LOC18033735, Ciclev10018282m.g, Ciclev10033955m.g

UBQ-E2-recruiting component RBX1 (2):
LOC18036432, LOC18055550

F-BOX substrate adaptor activities (64):
- Ciclev10017792m.g
- Ciclev10023406m.g
- Ciclev10033794m.g
- LOC18031607 (F-box protein At5g49610)
- LOC18031714 (F-box protein SKIP5)
- LOC18032235 (F-box protein CPR1)
- LOC18032738 (F-box/kelch-repeat protein At3g06240)
- LOC18032746 (F-box/kelch-repeat protein At3g23880)
- LOC18033408 (F-box/kelch-repeat protein At3g06240)
- LOC18033547 (F-box protein At5g52880)
- LOC18033763 (F-box/kelch-repeat protein At3g06240)
- LOC18033952 (F-box protein CPR1)
- LOC18034077 (F-box/LRR-repeat protein 10)
- LOC18034506 (F-box protein CPR1)
- LOC18034717 (F-box/LRR-repeat protein At1g67190)
- LOC18034949 (F-box protein CPR1)
- LOC18034984 (F-box protein SKIP22)
- LOC18034997 (F-box/kelch-repeat protein At3g23880)
- LOC18035024 (putative F-box protein At1g23770)
- LOC18035742 (F-box protein SKIP2)
- LOC18036872 (F-box protein At5g67140)
- LOC18037553 (F-box/kelch-repeat protein At1g51550)
- LOC18037775 (F-box protein At4g35930)
- LOC18038039 (F-box protein CPR1)
- LOC18038119 (F-box protein SKIP31)
- LOC18038179 (F-box protein CPR1)
- LOC18038423 (EID1-like F-box protein 2)
- LOC18038457 (F-box protein At5g39250)
- LOC18038939 (F-box/kelch-repeat protein At5g15710)
- LOC18039405 (F-box/kelch-repeat protein At1g57790)
- LOC18039476 (F-box protein CPR1)
- LOC18039556 (F-box/LRR-repeat protein 3)
- LOC18040060 (F-box protein At2g32560)
- LOC18040287 (F-box protein SKIP5)
- LOC18040838 (F-box/LRR-repeat protein 3)
- LOC18041737 (F-box/LRR-repeat protein 3)
- LOC18041770 (F-box protein 7)
- LOC18042272 (F-box protein At1g10780)
- LOC18042509 (F-box protein At1g78100)
- LOC18042603 (F-box protein FBW2)
- LOC18042943 (F-box protein SKP2A)
- LOC18043098 (F-box protein At1g47056)
- LOC18043381 (F-box/LRR-repeat protein At5g63520)
- LOC18043384 (F-box/LRR-repeat protein At5g63520)
- LOC18044028 (F-box/FBD/LRR-repeat protein At1g13570)
- LOC18044597 (F-box protein CPR1)
- LOC18044600 (F-box protein CPR1)
- LOC18046044 (F-box protein SKIP16)
- LOC18046342 (F-box/LRR-repeat protein 17)
- LOC18047567 (F-box/kelch-repeat protein At3g06240)
- LOC18048818 (EID1-like F-box protein 3)
- LOC18049246 (F-box/kelch-repeat protein SKIP4)
- LOC18049326 (F-box/kelch-repeat protein At3g23880)
- LOC18050103 (F-box/kelch-repeat protein At3g61590)
- LOC18050312 (uncharacterized LOC18050312)
- LOC18050548 (F-box protein At4g18380)
- LOC18050852 (protein UNUSUAL FLORAL ORGANS)
- LOC18050994 (F-box protein CPR1)
- LOC18051279 (F-box protein At2g26850)
- LOC18051372 (F-box protein At3g07870)
- LOC18051866 (F-box protein At5g46170)
- LOC18052168 (F-box protein At1g61340)
- LOC18053813 (F-box protein SKIP1)
- LOC18054803 (F-box protein At-B)

Adaptor exchange factor (1):
- LOC18040496 (cullin-associated NEDD8-dissociated protein 1)

MapMan bin: Protein homeostasis > ubiquitin-proteasome system > ubiquitin-fold protein conjugation > Cullin-based ubiquitylation complexes > SKP1-CUL1-FBX (SCF) E3 ubiquitin ligase complexes
Identifier: 19.2.2.8.1
Parent bin: Protein homeostasis > ubiquitin-proteasome system > ubiquitin-fold protein conjugation > Cullin-based ubiquitylation complexes
Child terms with annotated genes: Protein homeostasis > ubiquitin-proteasome system > ubiquitin-fold protein conjugation > Cullin-based ubiquitylation complexes > SKP1-CUL1-FBX (SCF) E3 ubiquitin ligase complexes > scaffold component CUL1/CUL2 (3); Protein homeostasis > ubiquitin-proteasome system > ubiquitin-fold protein conjugation > Cullin-based ubiquitylation complexes > SKP1-CUL1-FBX (SCF) E3 ubiquitin ligase complexes > target protein binding component SKP1/ASK1 (14); Protein homeostasis > ubiquitin-proteasome system > ubiquitin-fold protein conjugation > Cullin-based ubiquitylation complexes > SKP1-CUL1-FBX (SCF) E3 ubiquitin ligase complexes > UBQ-E2-recruiting component RBX1 (2); Protein homeostasis > ubiquitin-proteasome system > ubiquitin-fold protein conjugation > Cullin-based ubiquitylation complexes > SKP1-CUL1-FBX (SCF) E3 ubiquitin ligase complexes > F-BOX substrate adaptor activities (64); Protein homeostasis > ubiquitin-proteasome system > ubiquitin-fold protein conjugation > Cullin-based ubiquitylation complexes > SKP1-CUL1-FBX (SCF) E3 ubiquitin ligase complexes > adaptor protein exchange factor (CAND1) (1)
